A KEGG organism pathway
Organism: Pseudodesulfovibrio aespoeensis (Prokaryotes > Bacteria > Thermodesulfobacteriota > Pseudodesulfovibrio)
Genes are placed on KEGG's reference pathway by orthology. The organism may not use every step.

Reaction sequence 1:
1. Glycine + Lipoylprotein <=> [Protein]-S8-aminomethyldihydrolipoyllysine + CO2 (R03425, EC 1.4.4.2). Catalysed by glycine cleavage system P protein (glycine dehydrogenase) subunit 1: Daes_2163; glycine cleavage system P protein (glycine dehydrogenase) subunit 2: Daes_2164.
2. [Protein]-S8-aminomethyldihydrolipoyllysine + Tetrahydrofolate <=> Dihydrolipoylprotein + 5,10-Methylenetetrahydrofolate + Ammonia (R04125, EC 2.1.2.10). Catalysed by glycine cleavage system T protein (aminomethyltransferase): Daes_1564.
3. Dihydrolipoylprotein => Lipoylprotein. Dihydrolipoylprotein + NAD+ <=> Lipoylprotein + NADH + H+ (R03815, EC 1.8.1.4). Catalysed by dihydrolipoyl dehydrogenase: Daes_2165.
4. From the substrate of step 2: Glycine + Tetrahydrofolate => Ammonia + 5,10-Methylenetetrahydrofolate. Glycine + Tetrahydrofolate + NAD+ <=> 5,10-Methylenetetrahydrofolate + Ammonia + CO2 + NADH + H+ (R01221, EC 1.4.1.27). Catalysed by glycine cleavage system P protein (glycine dehydrogenase) subunit 1: Daes_2163; glycine cleavage system P protein (glycine dehydrogenase) subunit 2: Daes_2164; dihydrolipoyl dehydrogenase: Daes_2165; glycine cleavage system T protein (aminomethyltransferase): Daes_1564; glycine cleavage system H protein: Daes_2162.

Reaction sequence 2 (genes listed for only part of it):
1. L-Aspartate => 4-Phospho-L-aspartate. ATP + L-Aspartate <=> ADP + 4-Phospho-L-aspartate (R00480, EC 2.7.2.4). Catalysed by aspartate kinase: Daes_1743.
2. 4-Phospho-L-aspartate => L-Aspartate 4-semialdehyde. L-Aspartate 4-semialdehyde + Orthophosphate + NADP+ <=> 4-Phospho-L-aspartate + NADPH + H+ (R02291, EC 1.2.1.11). Catalysed by aspartate-semialdehyde dehydrogenase: Daes_1313.
3. L-Aspartate 4-semialdehyde <=> L-Homoserine. L-Homoserine + NAD+ <=> L-Aspartate 4-semialdehyde + NADH + H+ (R01773, EC 1.1.1.3). Catalysed by homoserine dehydrogenase: Daes_1439. Alternatively: L-Homoserine + NADP+ <=> L-Aspartate 4-semialdehyde + NADPH + H+ (R01775, EC 1.1.1.3). Catalysed by homoserine dehydrogenase: Daes_1439.
4. L-Homoserine => O-Phospho-L-homoserine. Reaction R01771. No gene is listed for this step.
5. O-Phospho-L-homoserine => L-Threonine. O-Phospho-L-homoserine + H2O <=> L-Threonine + Orthophosphate (R01466, EC 4.2.3.1). Catalysed by threonine synthase: Daes_1223.

Reaction sequence 3 (genes listed for only part of it):
1. 3-Phospho-D-glycerate <=> 3-Phosphonooxypyruvate. 3-Phospho-D-glycerate + NAD+ <=> 3-Phosphonooxypyruvate + NADH + H+ (R01513, EC 1.1.1.95). Catalysed by D-3-phosphoglycerate dehydrogenase / 2-oxoglutarate reductase: Daes_0102, Daes_2365.
2. 3-Phosphonooxypyruvate <=> O-Phospho-L-serine. Reaction R04173. No gene is listed for this step.
3. O-Phospho-L-serine => L-Serine. O-Phospho-L-serine + H2O <=> L-Serine + Orthophosphate (R00582, EC 3.1.3.3). Catalysed by phosphoserine phosphatase: Daes_0658.

Further reactions:
Glycine <=> L-Serine. 5,10-Methylenetetrahydrofolate + Glycine + H2O <=> Tetrahydrofolate + L-Serine (R00945, EC 2.1.2.1). Catalysed by glycine hydroxymethyltransferase: Daes_2793.
L-Serine => Pyruvate. L-Serine <=> Pyruvate + Ammonia (R00220, EC 4.3.1.17). Catalysed by L-serine dehydratase: Daes_0636, Daes_1903.
L-Threonine <=> Glycine. L-Threonine <=> Glycine + Acetaldehyde (R00751, EC 4.1.2.48). Catalysed by threonine aldolase: Daes_2594.
Glycine <=> L-Allothreonine. L-Allothreonine <=> Glycine + Acetaldehyde (R06171, EC 4.1.2.48). Catalysed by threonine aldolase: Daes_2594.
L-Serine => Phosphatidylserine. CDP-diacylglycerol + L-Serine <=> CMP + Phosphatidylserine (R01800, EC 2.7.8.8). Catalysed by CDP-diacylglycerol---serine O-phosphatidyltransferase: Daes_1913.
L-Serine => L-Tryptophan. L-Serine + Indoleglycerol phosphate <=> L-Tryptophan + D-Glyceraldehyde 3-phosphate + H2O (R02722, EC 4.2.1.20). Catalysed by tryptophan synthase alpha chain: Daes_0945; tryptophan synthase beta chain: Daes_0946; tryptophan synthase beta chain: Daes_2676.
D-Glycerate => 2-Phospho-D-glycerate. D-Glycerate + ATP <=> 2-Phospho-D-glycerate + ADP (R08572, EC 2.7.1.165). Catalysed by glycerate 2-kinase: Daes_2689.
2-Phospho-D-glycerate <=> 3-Phospho-D-glycerate (R01518, EC 5.4.2.11, 5.4.2.12). Catalysed by 2,3-bisphosphoglycerate-dependent phosphoglycerate mutase: Daes_1921; 2,3-bisphosphoglycerate-independent phosphoglycerate mutase: Daes_1795; 2,3-bisphosphoglycerate-independent phosphoglycerate mutase: Daes_1438, Daes_2336.

The pathway described above: Glycine, serine and threonine metabolism - Pseudodesulfovibrio aespoeensis
KEGG pathway das00260
Class: Metabolism > Amino acid metabolism

Modules complete in this genome:
Glycine cleavage system (M00621)
